N(7)-methylguanine-tRNA biosynthesis in Polynucleobacter arcticus

Class: tRNA modification. Proteins placed by automatic annotation (unreviewed entries).

Member: tRNA (guanine(46)-N(7))-methyltransferase (EC 2.1.1.33). Genes: trmB (DN92_01330, A0A6M9PKI7)
  guanosine(46) in tRNA + S-adenosyl-L-methionine = N(7)-methylguanosine(46) in tRNA + S-adenosyl-L-homocysteine [RHEA:42708]
